One subsystem of EMBL GEMs Sphingopyxis indica DS15, a genome-scale metabolic model of Sphingopyxis indica DS15: 13 reactions and 17 genes.
The model file names no subsystems; reactions are grouped by the subsystem or pathway that their identifiers have in BiGG, VMH, KEGG or MetaCyc, so a group may be only a fragment of its pathway.

reaction | equation | compartment | EC | gene rule | PMID
Aspartate kinase | L-Aspartate + ATP <-> 4-Phospho-L-aspartate + ADP | cytosol | 2.7.2.4 | WP_089214200.1 or WP_089217369.1 | -
Aspartate-semialdehyde dehydrogenase | L-Aspartate 4-semialdehyde + NADP+ + Phosphate <-> 4-Phospho-L-aspartate + H+ + NADPH | cytosol | 1.2.1.11 | WP_089215280.1 | -
L-allo-threonine dehydrogenase | L-Allo-threonine + NADP+ <-> L-2-Amino-3-oxobutanoate + H+ + NADPH | cytosol | 1.1.1.381 | WP_089215714.1 | -
Homoserine dehydrogenase (NADPH) | L-Homoserine + NADP+ <-> L-Aspartate 4-semialdehyde + H+ + NADPH | cytosol | 1.1.1.3 | WP_089215777.1 | -
Dihydrodipicolinate synthase | L-Aspartate 4-semialdehyde + Pyruvate -> 2,3-Dihydrodipicolinate + H+ + 2 H2O | cytosol | - | WP_089214184.1 | -
Dihydrodipicolinate reductase (NADPH) | 2,3-Dihydrodipicolinate + H+ + NADPH -> NADP+ + 2,3,4,5-Tetrahydrodipicolinate | cytosol | 1.3.1.26 | WP_089215881.1 | -
Tetrahydrodipicolinate succinylase | H2O + Succinyl-CoA + 2,3,4,5-Tetrahydrodipicolinate -> CoA + N-Succinyl-2-L-amino-6-oxoheptanedioate | cytosol | 2.3.1.117 | WP_089216052.1 | -
Succinyldiaminopimelate transaminase | 2-Oxoglutarate + N-Succinyl-LL-2,6-diaminoheptanedioate <-> L-Glutamate + N-Succinyl-2-L-amino-6-oxoheptanedioate | cytosol | 2.6.1.17 | WP_089214506.1 | -
Homoserine kinase | ATP + L-Homoserine -> ADP + H+ + O-Phospho-L-homoserine | cytosol | 2.7.1.39 | WP_089214254.1 | -
Threonine synthase | H2O + O-Phospho-L-homoserine -> Phosphate + L-Threonine | cytosol | 4.2.3.1 | WP_089214332.1 | -
Succinyl-diaminopimelate desuccinylase | H2O + N-Succinyl-LL-2,6-diaminoheptanedioate -> LL-2,6-Diaminoheptanedioate + Succinate | cytosol | 3.5.1.18 | WP_089214620.1 or WP_089215414.1 or WP_089215815.1 | -
Diaminopimelate epimerase | LL-2,6-Diaminoheptanedioate <-> Meso-2,6-Diaminoheptanedioate | cytosol | 5.1.1.7 | WP_089215289.1 | -
Diaminopimelate decarboxylase | Meso-2,6-Diaminoheptanedioate + H+ -> CO2 + L-Lysine | cytosol | 4.1.1.20 | WP_089214908.1 or WP_089215131.1 | -

Genes: WP_089215280.1, WP_089214200.1, WP_089217369.1, WP_089215714.1, WP_089214908.1, WP_089215131.1, WP_089215289.1, WP_089215881.1, WP_089214184.1, WP_089215777.1, WP_089214254.1, WP_089214620.1, WP_089215414.1, WP_089215815.1, WP_089214506.1, WP_089216052.1, WP_089214332.1

Subsystem: Threonine and Lysine Metabolism